Pantothenate and CoA biosynthesis - Methylomonas koyamae
KEGG pathway mko00770
Organism: Methylomonas koyamae (Prokaryotes > Bacteria > other Gammaproteobacteria > Methylomonas)
Derived from the reference map by orthology, which does not show that the pathway is active here.
Class: Metabolism > Metabolism of cofactors and vitamins

[Pantothenate biosynthesis, valine/L-aspartate => pantothenate (module M00119, complete in this genome)]
(1) L-Valine <=> 3-Methyl-2-oxobutanoic acid. L-Valine + 2-Oxoglutarate <=> 3-Methyl-2-oxobutanoic acid + L-Glutamate (R01214, EC 2.6.1.42). Catalysed by branched-chain amino acid aminotransferase: MKLM6_3339.
(2) 3-Methyl-2-oxobutanoic acid => 2-Dehydropantoate. 5,10-Methylenetetrahydrofolate + 3-Methyl-2-oxobutanoic acid + H2O <=> Tetrahydrofolate + 2-Dehydropantoate (R01226, EC 2.1.2.11). Catalysed by 3-methyl-2-oxobutanoate hydroxymethyltransferase: MKLM6_4135.
(3) 2-Dehydropantoate <=> (R)-Pantoate. (R)-Pantoate + NADP+ <=> 2-Dehydropantoate + NADPH + H+ (R02472, EC 1.1.1.169). Catalysed by 2-dehydropantoate 2-reductase: MKLM6_4220.
(4) New starting compound: L-Aspartate => beta-Alanine. L-Aspartate <=> beta-Alanine + CO2 (R00489, EC 4.1.1.11). Catalysed by aspartate 1-decarboxylase: MKLM6_4133.
(5) (R)-Pantoate + beta-Alanine => Pantothenate. ATP + (R)-Pantoate + beta-Alanine <=> AMP + Diphosphate + Pantothenate (R02473, EC 6.3.2.1). Catalysed by pantoate--beta-alanine ligase: MKLM6_4134.

[Coenzyme A biosynthesis, pantothenate => CoA (module M00120, complete in this genome)]
(1) Pantothenate => D-4'-Phosphopantothenate. ATP + Pantothenate <=> ADP + D-4'-Phosphopantothenate (R03018, EC 2.7.1.33). Catalysed by type III pantothenate kinase: MKLM6_1735.
(2) D-4'-Phosphopantothenate => (R)-4'-Phosphopantothenoyl-L-cysteine. CTP + D-4'-Phosphopantothenate + L-Cysteine <=> CMP + Diphosphate + (R)-4'-Phosphopantothenoyl-L-cysteine (R04231, EC 6.3.2.5). Catalysed by phosphopantothenoylcysteine decarboxylase / phosphopantothenate---cysteine ligase: MKLM6_0635.
(3) (R)-4'-Phosphopantothenoyl-L-cysteine => Pantetheine 4'-phosphate. (R)-4'-Phosphopantothenoyl-L-cysteine <=> Pantetheine 4'-phosphate + CO2 (R03269, EC 4.1.1.36). Catalysed by phosphopantothenoylcysteine decarboxylase / phosphopantothenate---cysteine ligase: MKLM6_0635.
(4) Pantetheine 4'-phosphate <=> Dephospho-CoA. ATP + Pantetheine 4'-phosphate <=> Diphosphate + Dephospho-CoA (R03035, EC 2.7.7.3). Catalysed by pantetheine-phosphate adenylyltransferase: MKLM6_0294.
(5) Dephospho-CoA => CoA. ATP + Dephospho-CoA <=> ADP + CoA (R00130, EC 2.7.1.24). Catalysed by dephospho-CoA kinase: MKLM6_0194.

[Further reactions]
* Pantetheine 4'-phosphate <=> Dephospho-CoA. Dephospho-CoA + H2O <=> Pantetheine 4'-phosphate + AMP (R03036, EC 3.6.1.9). Catalysed by nucleoside triphosphate diphosphatase: MKLM6_3802.
* CoA + Apo-[acyl-carrier protein] => Acyl-carrier protein + Adenosine 3',5'-bisphosphate. CoA + Apo-[acyl-carrier protein] <=> Adenosine 3',5'-bisphosphate + Acyl-carrier protein (R01625, EC 2.7.8.-). Catalysed by 4'-phosphopantetheinyl transferase: MKLM6_2414, MKLM6_3332.
* Pyruvate => (S)-2-Acetolactate. (S)-2-Acetolactate + CO2 <=> 2 Pyruvate (R00226, EC 2.2.1.6). Catalysed by acetolactate synthase I/II/III large subunit: MKLM6_3333; acetolactate synthase I/III small subunit: MKLM6_3334.
* (S)-2-Acetolactate => (R)-2,3-Dihydroxy-3-methylbutanoate. (R)-2,3-Dihydroxy-3-methylbutanoate + NADP+ <=> (S)-2-Acetolactate + NADPH + H+ (R04439, EC 1.1.1.86). Catalysed by ketol-acid reductoisomerase: MKLM6_3335.
* (R)-2,3-Dihydroxy-3-methylbutanoate => 3-Methyl-2-oxobutanoic acid. (R)-2,3-Dihydroxy-3-methylbutanoate <=> 3-Methyl-2-oxobutanoic acid + H2O (R04441, EC 4.2.1.9). Catalysed by dihydroxy-acid dehydratase: MKLM6_2683.
* Pantetheine => Pantetheine 4'-phosphate. ATP + Pantetheine <=> ADP + Pantetheine 4'-phosphate (R02971, EC 2.7.1.33). Catalysed by type III pantothenate kinase: MKLM6_1735.
* N-((R)-Pantothenoyl)-L-cysteine => (R)-4'-Phosphopantothenoyl-L-cysteine. ATP + N-((R)-Pantothenoyl)-L-cysteine <=> ADP + (R)-4'-Phosphopantothenoyl-L-cysteine (R04391, EC 2.7.1.33). Catalysed by type III pantothenate kinase: MKLM6_1735.

[Modules complete in this genome]
* Valine/isoleucine biosynthesis, pyruvate => valine / 2-oxobutanoate => isoleucine (M00019)
* Pantothenate biosynthesis, valine/L-aspartate => pantothenate (M00119)
* Coenzyme A biosynthesis, pantothenate => CoA (M00120)
